L-phenylalanine biosynthesis in Scrofimicrobium canadense

Class: Amino-acid biosynthesis. Proteins placed by automatic annotation (unreviewed entries).

Sub-pathway: phenylpyruvate from prephenate
Step 1 of 1: prephenate dehydratase (EC 4.2.1.51). Genes: pheA (FYJ24_06695, A0A6N7W562)
  prephenate + H(+) = 3-phenylpyruvate + CO2 + H2O [RHEA:21648]
